7,8-dihydroneopterin triphosphate biosynthesis in Marinitoga hydrogenitolerans DSM 16785

Class: Cofactor biosynthesis. Proteins placed by automatic annotation (unreviewed entries).

Sub-pathway: 7,8-dihydroneopterin triphosphate from GTP
Step 1 of 1: GTP cyclohydrolase I (EC 3.5.4.16). Genes: folE2 (SAMN02745164_00935, A0A1M4VHC9)
  GTP + H2O = 7,8-dihydroneopterin 3'-triphosphate + formate + H(+) [RHEA:17473]
